A KEGG organism pathway
Organism: Eutrema salsugineum (saltwater cress) (Eukaryotes > Plants > Eudicots > Mustard family)
Projected from a reference pathway through KEGG orthologs, so not all of it need apply to this organism.

[Reactions]
- Formamide => Ammonia. Formamide + H2O <=> Formate + Ammonia (R00524, EC 3.5.1.49). Catalysed by formamidase: EUTSA_v10025178mg, EUTSA_v10025180mg.
- alpha-Aminopropiononitrile => Alanine. alpha-Aminopropiononitrile + 2 H2O <=> Alanine + Ammonia (R03542, EC 3.5.5.1). Catalysed by nitrilase: EUTSA_v10010499mg, EUTSA_v10010504mg, EUTSA_v10023557mg.
- gamma-Amino-gamma-cyanobutanoate => Glutamate. gamma-Amino-gamma-cyanobutanoate + 2 H2O <=> Glutamate + Ammonia (R01887, EC 3.5.5.1). Catalysed by nitrilase: EUTSA_v10010499mg, EUTSA_v10010504mg, EUTSA_v10023557mg.
- Hydrogen cyanide + L-Cysteine => 3-Cyano-L-alanine. L-Cysteine + Hydrogen cyanide <=> Hydrogen sulfide + 3-Cyano-L-alanine (R03524, EC 4.4.1.9). Catalysed by L-3-cyanoalanine synthase/ cysteine synthase: EUTSA_v10006044mg.
- 3-Cyano-L-alanine => L-Aspartate. 3-Cyano-L-alanine + 2 H2O <=> L-Aspartate + Ammonia (R00486, EC 3.5.5.4). Catalysed by beta-cyano-L-alanine hydratase/nitrilase: EUTSA_v10013949mg.
- L-Asparagine => L-Aspartate. L-Asparagine + H2O <=> L-Aspartate + Ammonia (R00485, EC 3.5.1.1). Catalysed by L-asparaginase / beta-aspartyl-peptidase: EUTSA_v10014145mg, EUTSA_v10021131mg.
- 3-Cyano-L-alanine => L-Asparagine. L-Asparagine <=> 3-Cyano-L-alanine + H2O (R01267, EC 3.5.5.4, 4.2.1.65). Catalysed by beta-cyano-L-alanine hydratase/nitrilase: EUTSA_v10013949mg.
- 3-Cyano-L-alanine => gamma-Glutamyl-beta-cyanoalanine. 3-Cyano-L-alanine + L-Glutamate <=> gamma-Glutamyl-beta-cyanoalanine + H2O (R03970, EC 2.3.2.2). Catalysed by gamma-glutamyltranspeptidase / glutathione hydrolase / leukotriene-C4 hydrolase: EUTSA_v10019543mg, EUTSA_v10019745mg, EUTSA_v10024658mg, EUTSA_v10024781mg, EUTSA_v10024966mg, EUTSA_v10027365mg.
- 3-Aminopropiononitrile => gamma-Glutamyl-beta-aminopropiononitrile. 3-Aminopropiononitrile + L-Glutamate <=> gamma-Glutamyl-beta-aminopropiononitrile + H2O (R03971, EC 2.3.2.2). Catalysed by gamma-glutamyltranspeptidase / glutathione hydrolase / leukotriene-C4 hydrolase: EUTSA_v10019543mg, EUTSA_v10019745mg, EUTSA_v10024658mg, EUTSA_v10024781mg, EUTSA_v10024966mg, EUTSA_v10027365mg.
- Dhurrin => (S)-4-Hydroxymandelonitrile. Dhurrin + H2O <=> (S)-4-Hydroxymandelonitrile + beta-D-Glucose (R10035, EC 3.2.1.21). Catalysed by beta-glucosidase: EUTSA_v10001354mg, EUTSA_v10001416mg, EUTSA_v10001726mg, EUTSA_v10001744mg, EUTSA_v10001748mg, EUTSA_v10001756mg, EUTSA_v10001770mg, EUTSA_v10001865mg, EUTSA_v10005858mg, EUTSA_v10005886mg, EUTSA_v10005895mg, EUTSA_v10005908mg, EUTSA_v10007404mg, EUTSA_v10010985mg, EUTSA_v10016402mg, EUTSA_v10018387mg, EUTSA_v10018390mg, EUTSA_v10020496mg, EUTSA_v10020506mg, EUTSA_v10020507mg, EUTSA_v10020508mg, EUTSA_v10022406mg, EUTSA_v10023064mg, EUTSA_v10023359mg, EUTSA_v10024994mg, EUTSA_v10027734mg; beta-glucosidase: EUTSA_v10010212mg, EUTSA_v10010213mg, EUTSA_v10010219mg, EUTSA_v10010536mg, EUTSA_v10012900mg, EUTSA_v10012963mg; beta-glucosidase: EUTSA_v10020535mg, EUTSA_v10020536mg, EUTSA_v10023411mg, EUTSA_v10024134mg, EUTSA_v10024896mg.
- Glycine <=> L-Serine. 5,10-Methylenetetrahydrofolate + Glycine + H2O <=> Tetrahydrofolate + L-Serine (R00945, EC 2.1.2.1). Catalysed by glycine hydroxymethyltransferase: EUTSA_v10003888mg, EUTSA_v10007136mg, EUTSA_v10018408mg, EUTSA_v10024908mg, EUTSA_v10024909mg, EUTSA_v10024934mg, EUTSA_v10025102mg.
- L-Phenylalanine => N-Hydroxy-L-phenylalanine. L-Phenylalanine + Oxygen + [Reduced NADPH---hemoprotein reductase] <=> N-Hydroxy-L-phenylalanine + [Oxidized NADPH---hemoprotein reductase] + H2O (R09579, EC 1.14.14.40). Catalysed by phenylalanine N-monooxygenase: EUTSA_v10015246mg.
- N-Hydroxy-L-phenylalanine => N,N-Dihydroxy-L-phenylalanine. N-Hydroxy-L-phenylalanine + Oxygen + [Reduced NADPH---hemoprotein reductase] <=> N,N-Dihydroxy-L-phenylalanine + [Oxidized NADPH---hemoprotein reductase] + H2O (R09580, EC 1.14.14.40). Catalysed by phenylalanine N-monooxygenase: EUTSA_v10015246mg.
- N,N-Dihydroxy-L-phenylalanine => (E)-Phenylacetaldoxime. N,N-Dihydroxy-L-phenylalanine <=> (E)-Phenylacetaldoxime + CO2 + H2O (R09581, EC 1.14.14.40). Catalysed by phenylalanine N-monooxygenase: EUTSA_v10015246mg.
- Mandelonitrile => Hydrogen cyanide. Mandelonitrile <=> Hydrogen cyanide + Benzaldehyde (R01767, EC 4.1.2.10). Catalysed by (R)-mandelonitrile lyase: EUTSA_v10018360mg; (R)-mandelonitrile lyase: EUTSA_v10014451mg.
- Prunasin => Mandelonitrile. Prunasin + H2O <=> Mandelonitrile + D-Glucose (R02558, EC 3.2.1.21). Catalysed by beta-glucosidase: EUTSA_v10001354mg, EUTSA_v10001416mg, EUTSA_v10001726mg, EUTSA_v10001744mg, EUTSA_v10001748mg, EUTSA_v10001756mg, EUTSA_v10001770mg, EUTSA_v10001865mg, EUTSA_v10005858mg, EUTSA_v10005886mg, EUTSA_v10005895mg, EUTSA_v10005908mg, EUTSA_v10007404mg, EUTSA_v10010985mg, EUTSA_v10016402mg, EUTSA_v10018387mg, EUTSA_v10018390mg, EUTSA_v10020496mg, EUTSA_v10020506mg, EUTSA_v10020507mg, EUTSA_v10020508mg, EUTSA_v10022406mg, EUTSA_v10023064mg, EUTSA_v10023359mg, EUTSA_v10024994mg, EUTSA_v10027734mg; beta-glucosidase: EUTSA_v10010212mg, EUTSA_v10010213mg, EUTSA_v10010219mg, EUTSA_v10010536mg, EUTSA_v10012900mg, EUTSA_v10012963mg; beta-glucosidase: EUTSA_v10020535mg, EUTSA_v10020536mg, EUTSA_v10023411mg, EUTSA_v10024134mg, EUTSA_v10024896mg.
- Amygdalin => Prunasin. Prunasin + D-Glucose <=> Amygdalin + H2O (R02985, EC 3.2.1.21). Catalysed by beta-glucosidase: EUTSA_v10001354mg, EUTSA_v10001416mg, EUTSA_v10001726mg, EUTSA_v10001744mg, EUTSA_v10001748mg, EUTSA_v10001756mg, EUTSA_v10001770mg, EUTSA_v10001865mg, EUTSA_v10005858mg, EUTSA_v10005886mg, EUTSA_v10005895mg, EUTSA_v10005908mg, EUTSA_v10007404mg, EUTSA_v10010985mg, EUTSA_v10016402mg, EUTSA_v10018387mg, EUTSA_v10018390mg, EUTSA_v10020496mg, EUTSA_v10020506mg, EUTSA_v10020507mg, EUTSA_v10020508mg, EUTSA_v10022406mg, EUTSA_v10023064mg, EUTSA_v10023359mg, EUTSA_v10024994mg, EUTSA_v10027734mg; beta-glucosidase: EUTSA_v10010212mg, EUTSA_v10010213mg, EUTSA_v10010219mg, EUTSA_v10010536mg, EUTSA_v10012900mg, EUTSA_v10012963mg; beta-glucosidase: EUTSA_v10020535mg, EUTSA_v10020536mg, EUTSA_v10023411mg, EUTSA_v10024134mg, EUTSA_v10024896mg.
- Lotaustralin => (2R)-2-Hydroxy-2-methylbutanenitrile. Lotaustralin + H2O <=> (2R)-2-Hydroxy-2-methylbutanenitrile + beta-D-Glucose (R10039, EC 3.2.1.21). Catalysed by beta-glucosidase: EUTSA_v10001354mg, EUTSA_v10001416mg, EUTSA_v10001726mg, EUTSA_v10001744mg, EUTSA_v10001748mg, EUTSA_v10001756mg, EUTSA_v10001770mg, EUTSA_v10001865mg, EUTSA_v10005858mg, EUTSA_v10005886mg, EUTSA_v10005895mg, EUTSA_v10005908mg, EUTSA_v10007404mg, EUTSA_v10010985mg, EUTSA_v10016402mg, EUTSA_v10018387mg, EUTSA_v10018390mg, EUTSA_v10020496mg, EUTSA_v10020506mg, EUTSA_v10020507mg, EUTSA_v10020508mg, EUTSA_v10022406mg, EUTSA_v10023064mg, EUTSA_v10023359mg, EUTSA_v10024994mg, EUTSA_v10027734mg; beta-glucosidase: EUTSA_v10010212mg, EUTSA_v10010213mg, EUTSA_v10010219mg, EUTSA_v10010536mg, EUTSA_v10012900mg, EUTSA_v10012963mg; beta-glucosidase: EUTSA_v10020535mg, EUTSA_v10020536mg, EUTSA_v10023411mg, EUTSA_v10024134mg, EUTSA_v10024896mg.
- Linamarin => Acetone cyanohydrin. Linamarin + H2O <=> Acetone cyanohydrin + beta-D-Glucose (R10040, EC 3.2.1.21). Catalysed by beta-glucosidase: EUTSA_v10001354mg, EUTSA_v10001416mg, EUTSA_v10001726mg, EUTSA_v10001744mg, EUTSA_v10001748mg, EUTSA_v10001756mg, EUTSA_v10001770mg, EUTSA_v10001865mg, EUTSA_v10005858mg, EUTSA_v10005886mg, EUTSA_v10005895mg, EUTSA_v10005908mg, EUTSA_v10007404mg, EUTSA_v10010985mg, EUTSA_v10016402mg, EUTSA_v10018387mg, EUTSA_v10018390mg, EUTSA_v10020496mg, EUTSA_v10020506mg, EUTSA_v10020507mg, EUTSA_v10020508mg, EUTSA_v10022406mg, EUTSA_v10023064mg, EUTSA_v10023359mg, EUTSA_v10024994mg, EUTSA_v10027734mg; beta-glucosidase: EUTSA_v10010212mg, EUTSA_v10010213mg, EUTSA_v10010219mg, EUTSA_v10010536mg, EUTSA_v10012900mg, EUTSA_v10012963mg; beta-glucosidase: EUTSA_v10020535mg, EUTSA_v10020536mg, EUTSA_v10023411mg, EUTSA_v10024134mg, EUTSA_v10024896mg.

[Compounds on the reference map, across all species]
Ammonia; Glycine; L-Aspartate; L-Serine; L-Phenylalanine; L-Tyrosine; L-Cysteine; L-Asparagine; L-Valine; Glutamate; L-Isoleucine; Formamide; Mandelonitrile; Prunasin; Hydrogen cyanide; Alanine; Linamarin; 3-Cyano-L-alanine; Acetone cyanohydrin; N-Hydroxy-L-tyrosine; (E)-2-Methylpropanal oxime; (S)-4-Hydroxymandelonitrile; (E)-4-Hydroxyphenylacetaldoxime; Dhurrin; 3-Aminopropiononitrile; gamma-Glutamyl-beta-cyanoalanine; alpha-Aminopropiononitrile; gamma-Amino-gamma-cyanobutanoate; gamma-Glutamyl-beta-aminopropiononitrile; Amygdalin; Lotaustralin; N,N-Dihydroxy-L-tyrosine; Phenylacetonitrile; (Z)-Phenylacetaldehyde oxime; (2R)-2-Hydroxy-2-methylbutanenitrile; (E)-2-Methylbutanal oxime; N-Hydroxy-L-phenylalanine; (E)-Phenylacetaldoxime; N,N-Dihydroxy-L-phenylalanine; N-Hydroxy-L-isoleucine; N,N-Dihydroxy-L-isoleucine; (Z)-2-Methylbutanal oxime; N-Hydroxy-L-valine; N,N-Dihydroxy-L-valine; (Z)-2-Methylpropanal oxime

Name of this pathway: Cyanoamino acid metabolism - Eutrema salsugineum (saltwater cress)
KEGG pathway eus00460
Class: Metabolism > Metabolism of other amino acids

[Related pathways]
- Alanine, aspartate and glutamate metabolism; Glycine, serine and threonine metabolism; Cysteine and methionine metabolism; Valine, leucine and isoleucine biosynthesis; Tyrosine metabolism; Phenylalanine metabolism; beta-Alanine metabolism; Selenocompound metabolism; D-Amino acid metabolism; Glutathione metabolism; Nitrogen metabolism
